Organism: Triticum aestivum
Source: MapMan bin assignment (PLAZA 5.0)

Uroporphyrinogen III decarboxylase (6):
LOC123078601, LOC123085806, LOC123097534, LOC123061522, LOC123092198, LOC123070166

Coproporphyrinogen III oxidase activities (10):
LOC123046485 LOC123054338 LOC123066813 LOC123127622 LOC123137386 LOC123144314 LOC123144728 LOC123161326 LOC123182953 LOC123190221

Protoporphyrinogen oxidase (3):
LOC123102202, LOC123110370, LOC123119396

MapMan bin: Coenzyme metabolism > tetrapyrrol biosynthesis > protoporphyrin IX formation
Identifier: 7.12.4
Parent bin: Coenzyme metabolism > tetrapyrrol biosynthesis
Child terms with annotated genes: Coenzyme metabolism > tetrapyrrol biosynthesis > protoporphyrin IX formation > uroporphyrinogen III decarboxylase (6); Coenzyme metabolism > tetrapyrrol biosynthesis > protoporphyrin IX formation > coproporphyrinogen III oxidase activities (10); Coenzyme metabolism > tetrapyrrol biosynthesis > protoporphyrin IX formation > protoporphyrinogen IX oxidase (3)
